Peptidyl-diphthamide biosynthesis in Patagioenas fasciata monilis

Class: Protein modification. Proteins placed by automatic annotation (unreviewed entries).

Member: diphthine--ammonia ligase (EC 6.3.1.14). Genes: DPH6 (AV530_010528, A0A1V4KF66)
  diphthine-[translation elongation factor 2] + NH4(+) + ATP = diphthamide-[translation elongation factor 2] + AMP + diphosphate + H(+) [RHEA:19753]
Member: 2-(3-amino-3-carboxypropyl)histidine synthase (EC 2.5.1.108). Genes: DPH1 (AV530_003433, A0A1V4K2H6)
  L-histidyl-[translation elongation factor 2] + S-adenosyl-L-methionine = 2-[(3S)-amino-3-carboxypropyl]-L-histidyl-[translation elongation factor 2] + S-methyl-5'-thioadenosine + H(+) [RHEA:36783]
Member: diphthine methyl ester synthase (EC 2.1.1.314). Genes: DPH5 (AV530_007620, A0A1V4JYF4)
  2-[(3S)-amino-3-carboxypropyl]-L-histidyl-[translation elongation factor 2] + 4 S-adenosyl-L-methionine = diphthine methyl ester-[translation elongation factor 2] + 4 S-adenosyl-L-homocysteine + 3 H(+) [RHEA:42652]
Other members. Genes: DPH2 (AV530_007265, A0A1V4JYP4)
